Arginine biosynthesis - Crassaminicella profunda
KEGG pathway cprf00220
Organism: Crassaminicella profunda (Prokaryotes > Bacteria > Clostridia > Crassaminicella)
Derived from the reference map by orthology, which does not show that the pathway is active here.
Class: Metabolism > Amino acid metabolism

## Ornithine biosynthesis, glutamate => ornithine (module M00028, complete in this genome)
(1) L-Glutamate => N-Acetyl-L-glutamate. Acetyl-CoA + L-Glutamate <=> CoA + N-Acetyl-L-glutamate (R00259, EC 2.3.1.1). Catalysed by glutamate N-acetyltransferase / amino-acid N-acetyltransferase: argJ (K7H06_18515).
(2) N-Acetyl-L-glutamate => N-Acetyl-L-glutamate 5-phosphate. ATP + N-Acetyl-L-glutamate <=> ADP + N-Acetyl-L-glutamate 5-phosphate (R02649, EC 2.7.2.8). Catalysed by acetylglutamate kinase: argB (K7H06_18505).
(3) N-Acetyl-L-glutamate 5-phosphate => N-Acetyl-L-glutamate 5-semialdehyde. N-Acetyl-L-glutamate 5-semialdehyde + Orthophosphate + NADP+ <=> N-Acetyl-L-glutamate 5-phosphate + NADPH + H+ (R03443, EC 1.2.1.38). Catalysed by N-acetyl-gamma-glutamyl-phosphate reductase: argC (K7H06_18510).
(4) N-Acetyl-L-glutamate 5-semialdehyde => N-Acetylornithine. N-Acetylornithine + 2-Oxoglutarate <=> N-Acetyl-L-glutamate 5-semialdehyde + L-Glutamate (R02283, EC 2.6.1.11). Catalysed by acetylornithine/N-succinyldiaminopimelate aminotransferase: K7H06_18500.
(5) N-Acetylornithine <=> L-Ornithine. N-Acetylornithine + L-Glutamate <=> L-Ornithine + N-Acetyl-L-glutamate (R02282, EC 2.3.1.35). Catalysed by glutamate N-acetyltransferase / amino-acid N-acetyltransferase: argJ.

## Arginine biosynthesis, ornithine => arginine (module M00844, complete in this genome)
(1) Carbamoyl phosphate + L-Ornithine => L-Citrulline. Carbamoyl phosphate + L-Ornithine <=> Orthophosphate + L-Citrulline (R01398, EC 2.1.3.3). Catalysed by ornithine carbamoyltransferase: argF (K7H06_21090), argF (K7H06_21110).
(2) L-Citrulline + L-Aspartate => N-(L-Arginino)succinate. ATP + L-Citrulline + L-Aspartate <=> AMP + Diphosphate + N-(L-Arginino)succinate (R01954, EC 6.3.4.5). Catalysed by argininosuccinate synthase: K7H06_21100.
(3) N-(L-Arginino)succinate => L-Arginine + Fumarate. N-(L-Arginino)succinate <=> Fumarate + L-Arginine (R01086, EC 4.3.2.1). Catalysed by argininosuccinate lyase: argH (K7H06_21105).

## Ornithine-ammonia cycle (module M00978, partly present)
(1) Ammonia => L-Glutamine. ATP + L-Glutamate + Ammonia <=> ADP + Orthophosphate + L-Glutamine (R00253, EC 6.3.1.2). Catalysed by glutamine synthetase: K7H06_03850, glnA (K7H06_13155), K7H06_20570.
(2) L-Glutamine => Carbamoyl phosphate. 2 ATP + L-Glutamine + HCO3- + H2O <=> 2 ADP + Orthophosphate + L-Glutamate + Carbamoyl phosphate (R00575, EC 6.3.5.5). Catalysed by carbamoyl-phosphate synthase large subunit: K7H06_14835, carB (K7H06_18485); carbamoyl-phosphate synthase small subunit: carA (K7H06_18490).
(3) Carbamoyl phosphate => L-Citrulline. Reaction R01398 (argF), as in step 1 of module M00844.
(4) L-Citrulline => N-(L-Arginino)succinate. Reaction R01954 (K7H06_21100), as in step 2 of module M00844.
(5) N-(L-Arginino)succinate => L-Arginine. Reaction R01086 (argH), as in step 3 of module M00844.
(6) L-Arginine => CO2 + Ammonia. Reaction R13308. No gene is listed for this step.

## Further reactions
- L-Arginine => L-Ornithine + Urea. L-Arginine + H2O <=> L-Ornithine + Urea (R00551, EC 3.5.3.1). Catalysed by arginase: rocF (K7H06_01150).
- Ammonia <=> Carbamoyl phosphate. ATP + Ammonia + HCO3- <=> ADP + Carbamoyl phosphate + H2O (R00150, EC 2.7.2.2). Catalysed by carbamate kinase: arcC (K7H06_21095).
- L-Glutamate <=> Ammonia. L-Glutamate + NADP+ + H2O <=> 2-Oxoglutarate + Ammonia + NADPH + H+ (R00248, EC 1.4.1.4). Catalysed by glutamate dehydrogenase (NADP+): gdhA (K7H06_13985), gdhA (K7H06_14505).
- L-Arginine <=> L-Citrulline. L-Arginine + H2O <=> L-Citrulline + Ammonia (R00552, EC 3.5.3.6). Catalysed by arginine deiminase: arcA (K7H06_21085).
- L-Glutamine => Ammonia. L-Glutamine + H2O <=> L-Glutamate + Ammonia (R00256, EC 3.5.1.2, 6.3.5.5). Catalysed by glutaminase: glsA (K7H06_15360), glsA (K7H06_19680); carbamoyl-phosphate synthase large subunit: K7H06_14835, carB; carbamoyl-phosphate synthase small subunit: carA.
- 2-Oxoglutarate => L-Glutamate. L-Aspartate + 2-Oxoglutarate <=> Oxaloacetate + L-Glutamate (R00355, EC 2.6.1.1). Catalysed by aspartate aminotransferase: K7H06_00630, K7H06_01290, K7H06_10725; aspartate aminotransferase: K7H06_02560.

## Modules complete in this genome
- Ornithine biosynthesis, glutamate => ornithine (M00028)
- Arginine biosynthesis, ornithine => arginine (M00844)
